Lipopolysaccharide biosynthesis in Bacteroides uniformis ERR1022412
Subsystem of AGORA2 Bacteroides uniformis ERR1022412, a genome-scale metabolic model of Bacteroides uniformis ERR1022412, version 2.01. It holds 30 reactions and 13 genes.

1. 3-deoxy-D-manno-octulosonic-acid 8-phosphate synthease, reversible, EC 2.5.1.55
   D-Arabinose 5-phosphate + H2O + Phosphoenolpyruvate <-> 3-Deoxy-D-manno-octulosonate 8-phosphate + phosphate  (cytosol)
   Genes: ERR1022412.contigs.RAST.CDS.807

2. 3-deoxy-manno-octulosonate-8-phosphatase, EC 3.1.3.45
   H2O + 3-Deoxy-D-manno-octulosonate 8-phosphate -> 3-Deoxy-D-manno-2-octulosonate + phosphate  (cytosol)
   Genes: ERR1022412.contigs.RAST.CDS.3584

3. 3-deoxy-manno-octulosonate cytidylyltransferase, EC 2.7.7.38
   CTP + 3-Deoxy-D-manno-2-octulosonate -> CMP-3-deoxy-D-manno-octulosonate + Diphosphate  (cytosol)
   Genes: ERR1022412.contigs.RAST.CDS.2916

4. 3-deoxy-D-manno-octulosonic acid transferase, EC 2.4.99.13
   CMP-3-deoxy-D-manno-octulosonate + KDO-lipid IV(A) <-> CMP + H+ + KDO(2)-lipid IV(A)  (cytosol)
   Genes: ERR1022412.contigs.RAST.CDS.568

5. Endotoxin Synthesis (lauroyl transferase), EC 2.3.1.-
   Dodecanoyl-ACP (n-C12:0ACP) + KDO(2)-lipid IV(A) -> acyl carrier protein + KDO(2)-lipid IV(A) with laurate  (cytosol)
   Genes: ERR1022412.contigs.RAST.CDS.2155

6. Endotoxin Synthesis (myristoyl transferase), EC 2.3.1.-
   KDO(2)-lipid IV(A) with laurate + Myristoyl-ACP (n-C14:0ACP) -> acyl carrier protein + KDO(2)-lipid (A)  (cytosol)

7. heptosyltransferase I (LPS core synthesis), EC 2.4.1.-
   ADP-L-glycero-D-manno-heptose + KDO(2)-lipid (A) -> ADP + H+ + heptosyl-kdo2-lipidA  (cytosol)

8. heptosyltransferase II (LPS core synthesis), EC 2.4.1.-
   ADP-L-glycero-D-manno-heptose + heptosyl-kdo2-lipidA -> ADP + H+ + heptosyl-heptosyl-kdo2-lipidA  (cytosol)
   Genes: ERR1022412.contigs.RAST.CDS.1218

9. LPS heptose kinase I (LPS core synthesis), EC 2.7.1.166
   ATP + heptosyl-heptosyl-kdo2-lipidA -> ADP + H+ + phospho-heptosyl-heptosyl-kdo2-lipidA  (cytosol)

10. heptosyltransferase III (LPS core synthesis), EC 2.4.1.-
   ADP-L-glycero-D-manno-heptose + phospho-heptosyl-heptosyl-kdo2-lipidA -> ADP + H+ + heptosyl-phospho-heptosyl-heptosyl-kdo2-lipidA  (cytosol)

11. LPS heptose kinase II (LPS core synthesis), EC 2.7.1.167
   ATP + heptosyl-phospho-heptosyl-heptosyl-kdo2-lipidA -> ADP + H+ + phospho-heptosyl-phospho-heptosyl-heptosyl-kdo2-lipidA  (cytosol)

12. 3-deoxy-D-manno-octulosonic acid transferase III (LPS core biosynthesis), EC 2.4.99.12
   CMP-3-deoxy-D-manno-octulosonate + phospho-heptosyl-phospho-heptosyl-heptosyl-kdo2-lipidA -> CMP + H+ + kdo-phospho-heptosyl-phospho-heptosyl-heptosyl-kdo2-lipidA  (cytosol)

13. rhamnosyltransferase I (LPS core biosynthesis), EC 2.4.1.-
   dTDP-L-rhamnose + kdo-phospho-heptosyl-phospho-heptosyl-heptosyl-kdo2-lipidA -> dTDP + H+ + inner core oligosaccharide lipid A (E coli)  (cytosol)

14. glucosyltransferase I (LPS core synthesis), EC 2.4.1.-
   inner core oligosaccharide lipid A (E coli) + UDPglucose -> glucosyl-inner core oligosaccharide lipid A + H+ + UDP  (cytosol)

15. galactosyltransferase I (LPS core synthesis), EC 2.4.1.-
   glucosyl-inner core oligosaccharide lipid A + UDPglucose -> galactosyl-glucosyl-inner core oligosaccharide lipid A + H+ + UDP  (cytosol)

16. glucosyltransferase II (LPS core synthesis), EC 2.4.1.-
   galactosyl-glucosyl-inner core oligosaccharide lipid A + UDPglucose -> glucosyl-galactosyl-glucosyl-inner core oligosaccharide lipid A + H+ + UDP  (cytosol)

17. glucosyltransferase III (LPS core synthesis), EC 2.4.1.-
   glucosyl-galactosyl-glucosyl-inner core oligosaccharide lipid A + UDPglucose -> glucosyl-glucosyl-galactosyl-glucosyl-inner core oligosaccharide lipid A + H+ + UDP  (cytosol)

18. heptosyltransferase IV (LPS core synthesis), EC 2.4.1.56
   ADP-L-glycero-D-manno-heptose + glucosyl-glucosyl-galactosyl-glucosyl-inner core oligosaccharide lipid A -> ADP + core oligosaccharide lipid A + H+  (cytosol)

19. 3-deoxy-D-manno-octulosonic acid transferase, EC 2.4.99.12
   CMP-3-deoxy-D-manno-octulosonate + 2,3,23-Tetrakis(beta-hydroxymyristoyl)-D-glucosaminyl-1,6-beta-D-glucosamine 1,4-bisphosphate -> CMP + H+ + KDO-lipid IV(A)  (cytosol)
   Genes: ERR1022412.contigs.RAST.CDS.568

20. sedoheptulose 7-phosphate isomerase (reversible), EC 5.3.1.-
   Sedoheptulose 7-phosphate <-> D-Glycero-D-manno-heptose 7-phosphate  (cytosol)

21. D-glycero-D-manno-heptose 7-phosphate kinase, EC 2.7.1.167, 2.7.7.70
   ATP + D-Glycero-D-manno-heptose 7-phosphate -> ADP + D-Glycero-D-manno-heptose 1,7-bisphosphate + H+  (cytosol)

22. D-glycero-D-manno-heptose 1,7-bisphosphate phosphatase, EC 3.1.3.82, 3.1.3.83
   D-Glycero-D-manno-heptose 1,7-bisphosphate + H2O -> D-Glycero-D-manno-heptose 1-phosphate + phosphate  (cytosol)
   Genes: ERR1022412.contigs.RAST.CDS.1220

23. D-glycero-D-manno-hepose 1-phosphate adenyltransferase, EC 2.7.1.167, 2.7.7.70
   ATP + D-Glycero-D-manno-heptose 1-phosphate + H+ -> ADP-D-glycero-D-manno-heptose + Diphosphate  (cytosol)

24. ADP-D-glycero-D-manno-heptose epimerase, EC 5.1.3.20
   ADP-D-glycero-D-manno-heptose -> ADP-L-glycero-D-manno-heptose  (cytosol)

25. dTDP-4-dehydrorhamnose reductase, reversible, EC 1.1.1.133
   dTDP-4-dehydro-6-deoxy-L-mannose(2-) + H+ + NADPH <-> dTDP-L-rhamnose + NADP+  (cytosol)
   Genes: ERR1022412.contigs.RAST.CDS.2901 or ERR1022412.contigs.RAST.CDS.1172

26. UDP-3-O-acetylglucosamine deacetylase, EC 3.5.1.108
   H2O + UDP-3-O-(3-hydroxytetradecanoyl)-N-acetylglucosamine -> Acetate + UDP-3-O-(3-hydroxytetradecanoyl)-D-glucosamine  (cytosol)

27. UDP-3-O-(3-hydroxymyristoyl)glucosamine acyltransferase, EC 2.3.1.191
   (R)-3-Hydroxytetradecanoyl-[acyl-carrier protein] + UDP-3-O-(3-hydroxytetradecanoyl)-D-glucosamine -> acyl carrier protein + H+ + UDP-2,3-bis(3-hydroxytetradecanoyl)glucosamine  (cytosol)
   Genes: ERR1022412.contigs.RAST.CDS.2441

28. Lipid A disaccaride synthase, EC 2.4.1.182
   2,3-Bis(3-hydroxytetradecanoyl)-beta-D-glucosaminyl 1-phosphate + UDP-2,3-bis(3-hydroxytetradecanoyl)glucosamine -> H+ + Lipid A Disaccharide + UDP  (cytosol)
   Genes: ERR1022412.contigs.RAST.CDS.2572

29. Tetraacyldisaccharide 4kinase, EC 2.7.1.130
   ATP + Lipid A Disaccharide -> ADP + H+ + 2,3,23-Tetrakis(beta-hydroxymyristoyl)-D-glucosaminyl-1,6-beta-D-glucosamine 1,4-bisphosphate  (cytosol)
   Genes: ERR1022412.contigs.RAST.CDS.819

30. UDP-sugar hydrolase, EC 3.6.1.45
   H2O + UDP-2,3-bis(3-hydroxytetradecanoyl)glucosamine -> 2 H+ + 2,3-Bis(3-hydroxytetradecanoyl)-beta-D-glucosaminyl 1-phosphate + UMP  (cytosol)
   Genes: ERR1022412.contigs.RAST.CDS.446